Cellular respiration > oxidative phosphorylation > ATP synthase complex > assembly
Lotus japonicus, MapMan bin assignment (MapMan store resource 543)

Identifier: 2.4.6.3
Parent bin: Cellular respiration > oxidative phosphorylation > ATP synthase complex
Child terms with annotated genes: Cellular respiration > oxidative phosphorylation > ATP synthase complex > assembly > chaperone (ATP10) (1); Cellular respiration > oxidative phosphorylation > ATP synthase complex > assembly > chaperone (ATP11) (1); Cellular respiration > oxidative phosphorylation > ATP synthase complex > assembly > chaperone (ATP12) (1)

Cellular respiration > oxidative phosphorylation > ATP synthase complex > assembly > chaperone (ATP10) (1):
- lotjagi3g1v0171200

Cellular respiration > oxidative phosphorylation > ATP synthase complex > assembly > chaperone (ATP11) (1):
- lotjagi4g1v0065200

Cellular respiration > oxidative phosphorylation > ATP synthase complex > assembly > chaperone (ATP12) (1):
lotjagi1g1v0617500
